Glycolipid desaturation

Organism: Olea europaea
Source: Plant Reactome R-OEU-1119300

Inferred computationally, by protein orthology, from the curated rice pathway; names of forms and residue numbers follow that pathway's proteins.

Part of: Fatty acid and lipid metabolism

Steps, following the curated links (steps without a link are placed after those that make their inputs):

Step 1: 18:1-16:1-MGDG->18:2-16:1-MGDG
Equation: 18:1-16:1-MGDG => 18:2-16:1-MGDG
Takes place in: cytosol
Catalysed by: Omega-6-fatty acid desaturase, omega-6 fatty acid desaturase activity
Where:
  Omega-6-fatty acid desaturase = any of Homologues of fatty acid desaturase (LOC_OS07G23410.1), OE9A116067
  Homologues of fatty acid desaturase (LOC_OS07G23410.1) = any of OE9A011870, OE9A067271, OE9A069627, OE9A098403, OE9A019200, OE9A051290, OE9A085290
Followed by: step 2

Step 2: 18:2-16:1-MGDG->18:3-16:1-MGDG
Equation: 18:2-16:1-MGDG => 18:3-16:1-MGDG
Takes place in: cytosol
Catalysed by: Omega-3 fatty acid desaturase, omega-3 fatty acid desaturase activity (EC 1.14.99)
Where:
  Omega-3 fatty acid desaturase = any of Homologues of omega-3 fatty acid desaturase (LOC_OS07G49310.1), OE9A024624
  Homologues of omega-3 fatty acid desaturase (LOC_OS07G49310.1) = any of OE9A075849, OE9A074266
Followed by: step 3

Step 3: 18:3-16:1-MGDG->18:3-16:2-MGDG
Equation: 18:3-16:1-MGDG => 18:3-16:2-MGDG
Takes place in: cytosol
Catalysed by: Omega-6-fatty acid desaturase, omega-6 fatty acid desaturase activity
Followed by: step 8

Step 4: 18:2-16:1-MGDG->18:2-16:2-MGDG
Equation: 18:2-16:1-MGDG => 18:2-16:2-MGDG
Takes place in: cytosol
Catalysed by: Omega-6-fatty acid desaturase, omega-6 fatty acid desaturase activity
Followed by: step 9

Step 5: 18:1-16:1-MGDG->18:1-16:2-MGDG
Equation: 18:1-16:1-MGDG => 18:1-16:2-MGDG
Takes place in: cytosol
Catalysed by: Omega-6-fatty acid desaturase, omega-6 fatty acid desaturase activity
Followed by: step 10, step 6

Step 6: 18:1-16:2-MGDG->18:2-16:2-MGDG
Equation: 18:1-16:2-MGDG => 18:2-16:2-MGDG
Takes place in: cytosol
Catalysed by: Omega-6-fatty acid desaturase, omega-6 fatty acid desaturase activity
Followed by: step 9, step 7

Step 7: 18:2-16:2-MGDG->18:3-16:2-MGDG
Equation: 18:2-16:2-MGDG => 18:3-16:2-MGDG
Takes place in: cytosol
Catalysed by: Omega-3 fatty acid desaturase, omega-3 fatty acid desaturase activity (EC 1.14.99)
Followed by: step 8

Step 8: 18:3-16:2-MGDG->18:3-16:3-MGDG
Equation: 18:3-16:2-MGDG => 18:3-16:3-MGDG
Takes place in: cytosol
Catalysed by: Omega-3 fatty acid desaturase, omega-3 fatty acid desaturase activity (EC 1.14.99)

Step 9: 18:2-16:2-MGDG->18:2-16:3-MGDG
Equation: 18:2-16:2-MGDG => 18:2-16:3-MGDG
Takes place in: cytosol
Catalysed by: Omega-3 fatty acid desaturase, omega-3 fatty acid desaturase activity (EC 1.14.99)
Followed by: step 12

Step 10: 18:1-16:2-MGDG->18:1-16:3-MGDG
Equation: 18:1-16:2-MGDG => 18:1-16:3-MGDG
Takes place in: cytosol
Catalysed by: Omega-3 fatty acid desaturase, omega-3 fatty acid desaturase activity (EC 1.14.99)
Followed by: step 11

Step 11: 18:1-16:3-MGDG->18:2-16:3-MGDG
Equation: 18:1-16:3-MGDG => 18:2-16:3-MGDG
Takes place in: cytosol
Catalysed by: Omega-6-fatty acid desaturase, omega-6 fatty acid desaturase activity
Followed by: step 12

Step 12: 18:2-16:3-MGDG->18:3-16:3-MGDG
Equation: 18:2-16:3-MGDG => 18:3-16:3-MGDG
Takes place in: cytosol
Catalysed by: Omega-3 fatty acid desaturase, omega-3 fatty acid desaturase activity (EC 1.14.99)

Step 13: 18:1-16:0-MGDG->18:2-16:0-MGDG
Equation: 18:1-16:0-MGDG => 18:2-16:0-MGDG
Takes place in: cytosol
Catalysed by: Omega-6-fatty acid desaturase, omega-6 fatty acid desaturase activity
Followed by: step 14

Step 14: 18:2-16:0-MGDG->18:3-16:0-MGDG
Equation: 18:2-16:0-MGDG => 18:3-16:0-MGDG
Takes place in: cytosol
Catalysed by: Omega-3 fatty acid desaturase, omega-3 fatty acid desaturase activity (EC 1.14.99)

Step 15: 18:2-18:2-DGDG->18:3-18:2-DGDG
Equation: 18:2-18:2-DGDG => 18:3-18:2-DGDG
Takes place in: cytosol
Catalysed by: Omega-3 fatty acid desaturase, omega-3 fatty acid desaturase activity (EC 1.14.99)
Followed by: step 16

Step 16: 18:3-18:2-DGDG->18:3-18:3-DGDG
Equation: 18:3-18:2-DGDG => 18:3-18:3-DGDG
Takes place in: cytosol
Catalysed by: Omega-3 fatty acid desaturase, omega-3 fatty acid desaturase activity (EC 1.14.99)

Step 17: 18:2-18:2-DGDG->18:2-18:3-DGDG
Equation: 18:2-18:2-DGDG => 18:2-18:3-DGDG
Takes place in: cytosol
Catalysed by: Omega-3 fatty acid desaturase, omega-3 fatty acid desaturase activity (EC 1.14.99)
Followed by: step 18

Step 18: 18:2-18:3-DGDG->18:3-18:3-DGDG
Equation: 18:2-18:3-DGDG => 18:3-18:3-DGDG
Takes place in: cytosol
Catalysed by: Omega-3 fatty acid desaturase, omega-3 fatty acid desaturase activity (EC 1.14.99)

Step 19: 18:1-16:0-DGDG->18:2-16:0-DGDG
Equation: 18:1-16:0-DGDG => 18:2-16:0-DGDG
Takes place in: cytosol
Catalysed by: Omega-6-fatty acid desaturase, omega-6 fatty acid desaturase activity
Followed by: step 20

Step 20: 18:2-16:0-DGDG->18:3-16:0-DGDG
Equation: 18:2-16:0-DGDG => 18:3-16:0-DGDG
Takes place in: cytosol
Catalysed by: Omega-3 fatty acid desaturase, omega-3 fatty acid desaturase activity (EC 1.14.99)

Step 21: 18:2-18:2-MGDG->18:2-18:3-MGDG
Equation: 18:2-18:2-MGDG => 18:2-18:3-MGDG
Takes place in: cytosol
Catalysed by: Omega-3 fatty acid desaturase, omega-3 fatty acid desaturase activity (EC 1.14.99)
Followed by: step 22

Step 22: 18:2-18:3-MGDG->18:3-18:3-MGDG
Equation: 18:2-18:3-MGDG => 18:3-18:3-MGDG
Takes place in: cytosol
Catalysed by: Omega-3 fatty acid desaturase, omega-3 fatty acid desaturase activity (EC 1.14.99)

Step 23: 18:2-18:2-MGDG->18:3-18:2-MGDG
Equation: 18:2-18:2-MGDG => 18:3-18:2-MGDG
Takes place in: cytosol
Catalysed by: Omega-3 fatty acid desaturase, omega-3 fatty acid desaturase activity (EC 1.14.99)
Followed by: step 24

Step 24: 18:3-18:2-MGDG->18:3-18:3-MGDG
Equation: 18:3-18:2-MGDG => 18:3-18:3-MGDG
Takes place in: cytosol
Catalysed by: Omega-3 fatty acid desaturase, omega-3 fatty acid desaturase activity (EC 1.14.99)

Step 25: 16:0-18:2-DGDG->16:0-18:3-DGDG
Equation: 16:0-18:2-DGDG => 16:0-18:3-DGDG
Takes place in: cytosol
Catalysed by: Omega-3 fatty acid desaturase, omega-3 fatty acid desaturase activity (EC 1.14.99)

Genes (11): OE9A011870, OE9A019200, OE9A024624, OE9A051290, OE9A067271, OE9A069627, OE9A074266, OE9A075849, OE9A085290, OE9A098403, OE9A116067